One subsystem of Paraburkholderia_fungorum_MAG_02__testmultiplegenomes_RAST_fbamodel_SEED_model (TheMEMOLab/SalmonMicrobialGenomeAtlas_SMGA), a genome-scale metabolic model of Paraburkholderia fungorum: 8 reactions and 21 genes.
The model file names no subsystems; reactions are grouped by the subsystem or pathway that their identifiers have in BiGG, VMH, KEGG or MetaCyc, so a group may be only a fragment of its pathway.

- Glycerone-phosphate -> Phosphate + 2-Oxopropanal in the cytosol_0. glycerone phosphate phosphate lyase methylglyoxal forming (EC 4.2.3.3), encoded by Paraburkholderia_fungorum_MAG_02__testmultiplegenomes.RAST.CDS.2658.
- CoA + Propionyladenylate -> AMP + H+ + Propionyl-CoA in the cytosol_0. Propionyladenylate CoA propionyltransferase (EC 6.2.1.1, 6.2.1.17), encoded by Paraburkholderia_fungorum_MAG_02__testmultiplegenomes.RAST.CDS.7258 or Paraburkholderia_fungorum_MAG_02__testmultiplegenomes.RAST.CDS.8132.
- Phosphate + Propionyl-CoA <-> CoA + Propionyl phosphate in the cytosol_0. propanoyl CoA phosphate propanoyltransferase (EC 2.3.1.-, 2.3.1.222, 2.3.1.8), encoded by Paraburkholderia_fungorum_MAG_02__testmultiplegenomes.RAST.CDS.4798 or Paraburkholderia_fungorum_MAG_02__testmultiplegenomes.RAST.CDS.4770.
- H2O + Oxaloacetate + Propionyl-CoA -> CoA + H+ + 2-Methylcitrate in the cytosol_0. propanoyl CoA oxaloacetate C propanoyltransferase thioester hydrolysing 1 carboxyethyl forming (EC 2.3.3.5, 4.1.3.31), encoded by Paraburkholderia_fungorum_MAG_02__testmultiplegenomes.RAST.CDS.6787 or Paraburkholderia_fungorum_MAG_02__testmultiplegenomes.RAST.CDS.4111 or Paraburkholderia_fungorum_MAG_02__testmultiplegenomes.RAST.CDS.3772 or Paraburkholderia_fungorum_MAG_02__testmultiplegenomes.RAST.CDS.6786.
- 2-Methylcitrate <-> H2O + cis-2-Methylaconitate in the cytosol_0. 2-Hydroxybutane-1,2,3-tricarboxylate hydro-lyase (EC 4.2.1.79), encoded by Paraburkholderia_fungorum_MAG_02__testmultiplegenomes.RAST.CDS.3770.
- Methylisocitrate <-> H2O + cis-2-Methylaconitate in the cytosol_0. (2S,3R)-3-Hydroxybutane-1,2,3-tricarboxylate hydro-lyase (EC 4.2.1.99), encoded by Paraburkholderia_fungorum_MAG_02__testmultiplegenomes.RAST.CDS.3769.
- ATP + CoA + Propionate -> ADP + Phosphate + Propionyl-CoA in the cytosol_0. Propanoate:CoA ligase (ADP-forming) (EC 6.2.1.13), encoded by Paraburkholderia_fungorum_MAG_02__testmultiplegenomes.RAST.CDS.1125.
- NADH + H+ + Propanal <-> NAD + Optal in the cytosol_0. Propane-1,3-diol:NAD+ 1-oxidoreductase (EC 1.1.1.1, 1.1.1.202), encoded by Paraburkholderia_fungorum_MAG_02__testmultiplegenomes.RAST.CDS.8120 or Paraburkholderia_fungorum_MAG_02__testmultiplegenomes.RAST.CDS.1330 or Paraburkholderia_fungorum_MAG_02__testmultiplegenomes.RAST.CDS.4389 or Paraburkholderia_fungorum_MAG_02__testmultiplegenomes.RAST.CDS.6173 or Paraburkholderia_fungorum_MAG_02__testmultiplegenomes.RAST.CDS.4088 or Paraburkholderia_fungorum_MAG_02__testmultiplegenomes.RAST.CDS.777 or Paraburkholderia_fungorum_MAG_02__testmultiplegenomes.RAST.CDS.6940 or Paraburkholderia_fungorum_MAG_02__testmultiplegenomes.RAST.CDS.6850 or Paraburkholderia_fungorum_MAG_02__testmultiplegenomes.RAST.CDS.6659.

Genes: Paraburkholderia_fungorum_MAG_02__testmultiplegenomes.RAST.CDS.2658, Paraburkholderia_fungorum_MAG_02__testmultiplegenomes.RAST.CDS.4798, Paraburkholderia_fungorum_MAG_02__testmultiplegenomes.RAST.CDS.4770, Paraburkholderia_fungorum_MAG_02__testmultiplegenomes.RAST.CDS.6787, Paraburkholderia_fungorum_MAG_02__testmultiplegenomes.RAST.CDS.4111, Paraburkholderia_fungorum_MAG_02__testmultiplegenomes.RAST.CDS.3772, Paraburkholderia_fungorum_MAG_02__testmultiplegenomes.RAST.CDS.6786, Paraburkholderia_fungorum_MAG_02__testmultiplegenomes.RAST.CDS.7258, Paraburkholderia_fungorum_MAG_02__testmultiplegenomes.RAST.CDS.8132, Paraburkholderia_fungorum_MAG_02__testmultiplegenomes.RAST.CDS.1125, Paraburkholderia_fungorum_MAG_02__testmultiplegenomes.RAST.CDS.3770, Paraburkholderia_fungorum_MAG_02__testmultiplegenomes.RAST.CDS.3769, Paraburkholderia_fungorum_MAG_02__testmultiplegenomes.RAST.CDS.8120, Paraburkholderia_fungorum_MAG_02__testmultiplegenomes.RAST.CDS.1330, Paraburkholderia_fungorum_MAG_02__testmultiplegenomes.RAST.CDS.4389, Paraburkholderia_fungorum_MAG_02__testmultiplegenomes.RAST.CDS.6173, Paraburkholderia_fungorum_MAG_02__testmultiplegenomes.RAST.CDS.4088, Paraburkholderia_fungorum_MAG_02__testmultiplegenomes.RAST.CDS.777, Paraburkholderia_fungorum_MAG_02__testmultiplegenomes.RAST.CDS.6940, Paraburkholderia_fungorum_MAG_02__testmultiplegenomes.RAST.CDS.6850, Paraburkholderia_fungorum_MAG_02__testmultiplegenomes.RAST.CDS.6659

Subsystem: Propanoate metabolism